Organism: Chelatococcus composti. Proteins placed by automatic annotation (unreviewed entries).

Sub-pathway: D-glyceraldehyde 3-phosphate and glycerone phosphate from D-glucose
Step 2 of 4: glucose-6-phosphate isomerase (EC 5.3.1.9). Genes: pgi (HNQ73_002232, A0A841KB06)
  alpha-D-glucose 6-phosphate = beta-D-fructose 6-phosphate [RHEA:11816]
Step 4 of 4: fructose-bisphosphate aldolase (EC 4.1.2.13). Genes: HNQ73_001516 (A0A841KEN7)
  beta-D-fructose 1,6-bisphosphate = D-glyceraldehyde 3-phosphate + dihydroxyacetone phosphate [RHEA:14729]

Sub-pathway: D-glyceraldehyde 3-phosphate from glycerone phosphate
Step 1 of 1: triose-phosphate isomerase (EC 5.3.1.1). Genes: tpiA (HNQ73_000587, A0A841KCI4)
  D-glyceraldehyde 3-phosphate = dihydroxyacetone phosphate [RHEA:18585]

Sub-pathway: pyruvate from D-glyceraldehyde 3-phosphate
Step 2 of 5: phosphoglycerate kinase (EC 2.7.2.3). Genes: pgk (HNQ73_001517, A0A841KAI4)
  (2R)-3-phosphoglycerate + ATP = (2R)-3-phospho-glyceroyl phosphate + ADP [RHEA:14801]
Step 3 of 5: phosphoglycerate mutase (2,3-diphosphoglycerate-dependent) (EC 5.4.2.11); phosphoglycerate mutase (2,3-diphosphoglycerate-independent) (EC 5.4.2.12). Genes: gpmA (HNQ73_000930, A0A841K782)
  (2R)-2-phosphoglycerate = (2R)-3-phosphoglycerate [RHEA:15901]
Step 4 of 5: phosphopyruvate hydratase (EC 4.2.1.11). Genes: eno (HNQ73_000577, A0A841KCH4)
  (2R)-2-phosphoglycerate = phosphoenolpyruvate + H2O [RHEA:10164]
Step 5 of 5: pyruvate kinase (EC 2.7.1.40). Genes: HNQ73_001480 (A0A841K5S1)
  pyruvate + ATP = phosphoenolpyruvate + ADP + H(+) [RHEA:18157]

Pathway: glycolysis (carbohydrate degradation) in Chelatococcus composti.
